Trehalose biosynthesis in Algoriphagus iocasae

Class: Glycan biosynthesis. Proteins placed by automatic annotation (unreviewed entries).

Member: alpha,alpha-trehalose-phosphate synthase (UDP-forming) (EC 2.4.1.15). Genes: FHS59_001620 (A0A841MD49)
  D-glucose 6-phosphate + UDP-alpha-D-glucose = alpha,alpha-trehalose 6-phosphate + UDP + H(+) [RHEA:18889]
